Pathway: Folate biosynthesis - Wenzhouxiangella sp. AB-CW3
KEGG pathway wez00790
Organism: Wenzhouxiangella sp. AB-CW3 (Prokaryotes > Bacteria > other Gammaproteobacteria > Wenzhouxiangella)
Derived from the reference map by orthology, which does not show that the pathway is active here.
Class: Metabolism > Metabolism of cofactors and vitamins

PreQ1 biosynthesis, GTP => 7-Aminomethyl-7-deazaguanine (module M00988, complete in this genome):
1. GTP => Formamidopyrimidine nucleoside triphosphate. GTP + H2O <=> Formamidopyrimidine nucleoside triphosphate (R00428, EC 3.5.4.16). Catalysed by GTP cyclohydrolase IB: IC757_07625.
2. Formamidopyrimidine nucleoside triphosphate => 2,5-Diaminopyrimidine nucleoside triphosphate. Formamidopyrimidine nucleoside triphosphate + H2O <=> 2,5-Diaminopyrimidine nucleoside triphosphate + Formate (R05046, EC 3.5.4.16). Catalysed by GTP cyclohydrolase IB: IC757_07625.
3. 2,5-Diaminopyrimidine nucleoside triphosphate <=> 2,5-Diamino-6-(5'-triphosphoryl-3',4'-trihydroxy-2'-oxopentyl)-amino-4-oxopyrimidine (R05048, EC 3.5.4.16). Catalysed by GTP cyclohydrolase IB: IC757_07625.
4. 2,5-Diamino-6-(5'-triphosphoryl-3',4'-trihydroxy-2'-oxopentyl)-amino-4-oxopyrimidine => 7,8-Dihydroneopterin 3'-triphosphate. 7,8-Dihydroneopterin 3'-triphosphate + H2O <=> 2,5-Diamino-6-(5'-triphosphoryl-3',4'-trihydroxy-2'-oxopentyl)-amino-4-oxopyrimidine (R04639, EC 3.5.4.16). Catalysed by GTP cyclohydrolase IB: IC757_07625.
5. 7,8-Dihydroneopterin 3'-triphosphate => 6-Carboxy-5,6,7,8-tetrahydropterin. 7,8-Dihydroneopterin 3'-triphosphate + H2O <=> 6-Carboxy-5,6,7,8-tetrahydropterin + Acetaldehyde + Triphosphate (R09959, EC 4.1.2.50). Catalysed by 6-pyruvoyltetrahydropterin/6-carboxytetrahydropterin synthase: queD (IC757_02910).
6. 6-Carboxy-5,6,7,8-tetrahydropterin => 7-Carboxy-7-carbaguanine. 6-Carboxy-5,6,7,8-tetrahydropterin <=> 7-Carboxy-7-carbaguanine + Ammonia (R10002, EC 4.3.99.3). Catalysed by 7-carboxy-7-deazaguanine synthase: queE (IC757_02665).
7. 7-Carboxy-7-carbaguanine => 7-Cyano-7-carbaguanine. 2 ATP + Ammonia + 7-Carboxy-7-carbaguanine <=> 2 AMP + 2 Diphosphate + 7-Cyano-7-carbaguanine (R09978, EC 6.3.4.20). Catalysed by 7-cyano-7-deazaguanine synthase: queC (IC757_14240).
8. 7-Cyano-7-carbaguanine => 7-Aminomethyl-7-carbaguanine. 7-Aminomethyl-7-carbaguanine + 2 NADP+ <=> 7-Cyano-7-carbaguanine + 2 NADPH + 2 H+ (R07605, EC 1.7.1.13). Catalysed by 7-cyano-7-deazaguanine reductase: queF (IC757_07705).

Molybdenum cofactor biosynthesis, GTP => molybdenum cofactor (module M00880, complete in this genome):
1. GTP => (8S)-3',8-Cyclo-7,8-dihydroguanosine 5'-triphosphate. GTP + S-Adenosyl-L-methionine + Reduced acceptor <=> (8S)-3',8-Cyclo-7,8-dihydroguanosine 5'-triphosphate + 5'-Deoxyadenosine + L-Methionine + Acceptor (R09394, EC 4.1.99.22). Catalysed by GTP 3',8-cyclase: moaA (IC757_15820).
2. (8S)-3',8-Cyclo-7,8-dihydroguanosine 5'-triphosphate => Precursor Z. (8S)-3',8-Cyclo-7,8-dihydroguanosine 5'-triphosphate + H2O <=> Precursor Z + Diphosphate (R11372, EC 4.6.1.17). Catalysed by cyclic pyranopterin monophosphate synthase: moaC (IC757_15825).
3. Precursor Z => Molybdopterin. Precursor Z + 2 Thiocarboxy-[sulfur-carrier protein] <=> Molybdopterin + 2 Sulfur-carrier protein (R09395, EC 2.8.1.12). Catalysed by molybdopterin synthase catalytic subunit: IC757_15840.
4. Molybdopterin => Adenylated molybdopterin. ATP + Molybdopterin <=> Diphosphate + Adenylated molybdopterin (R09726, EC 2.7.7.75). Catalysed by molybdopterin adenylyltransferase: moaB (IC757_15780).
5. Adenylated molybdopterin => Molybdoenzyme molybdenum cofactor. Adenylated molybdopterin + Molybdate <=> Molybdoenzyme molybdenum cofactor + AMP + H2O (R09735, EC 2.10.1.1). Catalysed by molybdopterin molybdotransferase: IC757_15785.

Tetrahydrofolate biosynthesis, GTP => THF (module M00126, partly present):
1. GTP => Formamidopyrimidine nucleoside triphosphate. Reaction R00428 (IC757_07625), as in step 1 of module M00988.
2. Formamidopyrimidine nucleoside triphosphate => 2,5-Diaminopyrimidine nucleoside triphosphate. Reaction R05046 (IC757_07625), as in step 2 of module M00988.
3. 2,5-Diaminopyrimidine nucleoside triphosphate => 2,5-Diamino-6-(5'-triphosphoryl-3',4'-trihydroxy-2'-oxopentyl)-amino-4-oxopyrimidine. Reaction R05048 (IC757_07625), as in step 3 of module M00988.
4. 2,5-Diamino-6-(5'-triphosphoryl-3',4'-trihydroxy-2'-oxopentyl)-amino-4-oxopyrimidine => 7,8-Dihydroneopterin 3'-triphosphate. Reaction R04639 (IC757_07625), as in step 4 of module M00988.
5. 7,8-Dihydroneopterin 3'-triphosphate => Dihydroneopterin phosphate. Reaction R04638. No gene is listed for this step.
6. Dihydroneopterin phosphate => 7,8-Dihydroneopterin. Reaction R04621. No gene is listed for this step.
7. 7,8-Dihydroneopterin => 6-(Hydroxymethyl)-7,8-dihydropterin. 7,8-Dihydroneopterin <=> Glycolaldehyde + 6-(Hydroxymethyl)-7,8-dihydropterin (R03504, EC 4.1.2.25). Catalysed by 7,8-dihydroneopterin aldolase/epimerase/oxygenase: folB (IC757_01395).
8. 6-(Hydroxymethyl)-7,8-dihydropterin => 6-Hydroxymethyl-7,8-dihydropterin diphosphate. ATP + 6-(Hydroxymethyl)-7,8-dihydropterin <=> AMP + 6-Hydroxymethyl-7,8-dihydropterin diphosphate (R03503, EC 2.7.6.3). Catalysed by 2-amino-4-hydroxy-6-hydroxymethyldihydropteridine diphosphokinase: folK (IC757_01390), folK (IC757_03765).
9. From the product of step 7: 6-(Hydroxymethyl)-7,8-dihydropterin => Dihydropteroate. 6-(Hydroxymethyl)-7,8-dihydropterin + 4-Aminobenzoate <=> Dihydropteroate + H2O (R03066, EC 2.5.1.15). Catalysed by dihydropteroate synthase: folP (IC757_05965).
10. From the product of step 8: 6-Hydroxymethyl-7,8-dihydropterin diphosphate => Dihydropteroate. 6-Hydroxymethyl-7,8-dihydropterin diphosphate + 4-Aminobenzoate <=> Diphosphate + Dihydropteroate (R03067, EC 2.5.1.15). Catalysed by dihydropteroate synthase: folP.
11. Dihydropteroate => Dihydrofolate. ATP + Dihydropteroate + L-Glutamate <=> ADP + Orthophosphate + Dihydrofolate (R02237, EC 6.3.2.12, 6.3.2.17). Catalysed by dihydrofolate synthase / folylpolyglutamate synthase: IC757_05410.
12. Dihydrofolate <=> Tetrahydrofolate. Tetrahydrofolate + NAD+ <=> Dihydrofolate + NADH + H+ (R00936, EC 1.5.1.3). Catalysed by dihydrofolate reductase: IC757_15205. Alternatively: Tetrahydrofolate + NADP+ <=> Dihydrofolate + NADPH + H+ (R00939, EC 1.5.1.3). Catalysed by dihydrofolate reductase: IC757_15205.

Further reactions:
* GTP => 2,5-Diamino-6-(5-phospho-D-ribosylamino)pyrimidin-4(3H)-one. GTP + 4 H2O <=> Formate + 2,5-Diamino-6-(5-phospho-D-ribosylamino)pyrimidin-4(3H)-one + 2 Orthophosphate (R00425, EC 3.5.4.25). Catalysed by 3,4-dihydroxy 2-butanone 4-phosphate synthase / GTP cyclohydrolase II: ribB (IC757_04520).
* 7,8-Dihydroneopterin 3'-triphosphate => 6-Pyruvoyltetrahydropterin. 7,8-Dihydroneopterin 3'-triphosphate <=> 6-Pyruvoyltetrahydropterin + Triphosphate (R04286, EC 4.2.3.12). Catalysed by 6-pyruvoyltetrahydropterin/6-carboxytetrahydropterin synthase: queD.
* 7,8-Dihydroneopterin => 7,8-Dihydroxanthopterin. 7,8-Dihydroneopterin + Oxygen <=> 7,8-Dihydroxanthopterin + Formate + Glycolaldehyde (R11037, EC 1.13.11.81). Catalysed by 7,8-dihydroneopterin aldolase/epimerase/oxygenase: folB.
* 7,8-Dihydroneopterin <=> 7,8-Dihydromonapterin (R11073, EC 5.1.99.8). Catalysed by 7,8-dihydroneopterin aldolase/epimerase/oxygenase: folB.
* Dihydrofolate <=> Folate. Dihydrofolate + NAD+ <=> Folate + NADH + H+ (R02235, EC 1.5.1.3). Catalysed by dihydrofolate reductase: IC757_15205.
* Folate => Tetrahydrofolate. Tetrahydrofolate + 2 NAD+ <=> Folate + 2 NADH + 2 H+ (R00937, EC 1.5.1.3). Catalysed by dihydrofolate reductase: IC757_15205.
* Tetrahydrofolate <=> THF-L-glutamate. ATP + Tetrahydrofolate + L-Glutamate <=> ADP + Orthophosphate + THF-L-glutamate (R00942, EC 6.3.2.17). Catalysed by dihydrofolate synthase / folylpolyglutamate synthase: IC757_05410.
* Folate => Tetrahydrofolate. Tetrahydrofolate + 2 NADP+ <=> Folate + 2 NADPH + 2 H+ (R00940, EC 1.5.1.3). Catalysed by dihydrofolate reductase: IC757_15205.
* Dihydrofolate <=> Folate. Dihydrofolate + NADP+ <=> Folate + NADPH + H+ (R02236, EC 1.5.1.3). Catalysed by dihydrofolate reductase: IC757_15205.
* Tetrahydrobiopterin => 4a-Hydroxytetrahydrobiopterin. L-Phenylalanine + Tetrahydrobiopterin + Oxygen <=> L-Tyrosine + 4a-Hydroxytetrahydrobiopterin (R07211, EC 1.14.16.1). Catalysed by phenylalanine-4-hydroxylase: IC757_11330.
* 4a-Hydroxytetrahydrobiopterin => Dihydrobiopterin. 4a-Hydroxytetrahydrobiopterin <=> Dihydrobiopterin + H2O (R04734, EC 4.2.1.96). Catalysed by 4a-hydroxytetrahydrobiopterin dehydratase: IC757_11335.
* 7,8-Dihydrobiopterin => Tetrahydrobiopterin. Tetrahydrobiopterin + NADP+ <=> 7,8-Dihydrobiopterin + NADPH + H+ (R11765, EC 1.5.1.3, 1.5.1.33). Catalysed by dihydrofolate reductase: IC757_15205; pteridine reductase: IC757_01380.
* Biopterin => Tetrahydrobiopterin. Tetrahydrobiopterin + 2 NADP+ <=> Biopterin + 2 NADPH + 2 H+ (R01812, EC 1.5.1.33). Catalysed by pteridine reductase: IC757_01380.
* Biopterin => 7,8-Dihydrobiopterin. 7,8-Dihydrobiopterin + NADP+ <=> Biopterin + NADPH + H+ (R12644, EC 1.5.1.33). Catalysed by pteridine reductase: IC757_01380.
* Chorismate => 4-Amino-4-deoxychorismate. Chorismate + 2 L-Glutamine + H2O <=> 4-Amino-4-deoxychorismate + 2 L-Glutamate + Ammonia (R12939, EC 2.6.1.123). Catalysed by 4-amino-4-deoxychorismate synthase (2-amino-4-deoxychorismate-forming) component I: IC757_07855.
* THF-polyglutamate <=> THF-polyglutamate. ATP + THF-polyglutamate(n) + L-Glutamate <=> ADP + Orthophosphate + THF-polyglutamate(n+1) (R04241, EC 6.3.2.17). Catalysed by dihydrofolate synthase / folylpolyglutamate synthase: IC757_05410.

Modules complete in this genome:
* Molybdenum cofactor biosynthesis, GTP => molybdenum cofactor (M00880)
* PreQ1 biosynthesis, GTP => 7-Aminomethyl-7-deazaguanine (M00988)
